Starch and sucrose metabolism in Streptomyces wuyuanensis CGMCC 4 7042
Subsystem of EMBL GEMs Streptomyces wuyuanensis CGMCC 4 7042, a genome-scale metabolic model of Streptomyces wuyuanensis CGMCC 4 7042. It holds 4 reactions and 5 genes.
The model file names no subsystems; reactions are grouped by the subsystem or pathway that their identifiers have in BiGG, VMH, KEGG or MetaCyc, so a group may be only a fragment of its pathway.

1. Beta-glucosidase, EC 3.2.1.74
   H2O + Cellobiose → 2 D-Glucose  (cytosol)
   Genes: WP_093652218.1

2. Beta-fructofuranosidase
   H2O + Alpha,alpha'-Trehalose 6-phosphate → D-Fructose + D-Glucose 6-phosphate  (cytosol)
   Genes: BLT82_RS23255 [WP_093657969_1]

3. Alpha glucosidase, EC 3.2.1.20
   H2O + Maltose → 2 D-Glucose  (cytosol)
   Genes: BLT82_RS28630 [WP_093659986_1] or BLT82_RS28720 [WP_093660018_1]

4. Maltose phosphorylase, EC 2.4.1.8
   Maltose + Phosphate → D-Glucose + Beta D Glucose 1 phosphate  (cytosol)
   Genes: BLT82_RS30420 [WP_093660650_1]

Genes: WP_093652218.1, BLT82_RS23255, BLT82_RS28630, BLT82_RS28720, BLT82_RS30420